# Mitochondrial Complex II Deficiency Nuclear Type 3

Organism: Mus musculus
Source: Rat Genome Database disease ontology annotations
Evidence codes: ISO sequence orthology

Genes annotated directly (1):
- Sdhd (succinate dehydrogenase complex, subunit D, integral membrane protein): ISO from OMIM; ISO from ClinVar PMID:12000816

Identifier: DOID:9003007
Synonyms: MC2DN3; MITOCHONDRIAL COMPLEX 2 DEFICIENCY, NUCLEAR TYPE 3
Parent terms: is a mitochondrial complex II deficiency
